# Estrogen signaling pathway - Bos taurus (cow)
KEGG pathway bta04915
Organism: Bos taurus (cow) (Eukaryotes > Animals > Mammals > Artiodactyla)
Genes are placed on KEGG's reference pathway by orthology. The organism may not use every step.
Class: Organismal Systems > Endocrine system

Estrogens are steroid hormones that regulate a plethora of physiological processes in mammals, including reproduction, cardiovascular protection, bone integrity, cellular homeostasis, and behavior. Estrogen mediates its cellular actions through two signaling pathways classified as "nuclear-initiated steroid signaling" and "membrane-initiated steroid signaling". In the "nuclear" pathway, estrogen binds either ERalpha or ERbeta, which in turn translocates to the nucleus, binds DNA at ERE elements and activates the expression of ERE-dependent genes. In "membrane" pathway, Estrogen can exert its actions through a subpopulation of ER at the plasma membrane (mER) or novel G-protein coupled E2 receptors (GPER). Upon activation of these receptors various signaling pathways (i.e. Ca2+, cAMP, protein kinase cascades) are rapidly activated and ultimately influence downstream transcription factors.

[Interactions and regulation (reference wiring, genes placed by orthology)]
  Estradiol-17beta binds ESR1/ESR2.
  Estradiol-17beta activates GPER1.
  GPER1 activates GNAS.
  GNAS activates SRC and ADCY1 group (ADCY1, ADCY2, ADCY3, ADCY4, ADCY5, ADCY6, ADCY7, ADCY8, ADCY9).
  SRC activates MMP2/MMP9.
  MMP2/MMP9 activates HBEGF.
  HBEGF activates HBEGF.
  HBEGF activates EGFR.
  EGFR activates SHC1 group (SHC1, SHC3, SHC4, SHC2) and PIK3CA group (PIK3CA, PIK3CD, PIK3CB, PIK3CG, PIK3R1, PIK3R2, PIK3R3, PIK3R5).
  SHC1 group activates GRB2.
  GRB2 activates SOS2/SOS1.
  SOS2/SOS1 activates HRAS group (HRAS, KRAS, NRAS, 100847184 [HRAS]).
  HRAS group activates RAF1.
  RAF1 activates MAP2K1/MAP2K2/101905399 [MAP2K1].
  MAP2K1/MAP2K2/101905399 [MAP2K1] activates MAPK1/MAPK3.
  MAPK1/MAPK3 activates ESR1/ESR2 and CREB1 group (CREB1, ATF2, ATF4, CREB3, CREB3L3, CREB3L1, CREB3L4, CREB3L2, CREB5, ATF6B) by phosphorylation.
  ESR1/ESR2 binds FOS/JUN/SP1.
  PIK3CA group indirectly activates AKT3/AKT1/AKT2.
  ADCY1 group activates 3',5'-Cyclic AMP.
  3',5'-Cyclic AMP activates PRKACA/PRKACB/PRKX.
  PRKACA/PRKACB/PRKX inhibits RAF1.
  The complex of NCOA1/NCOA2/NCOA3 + ESR1/ESR2 induces expression of BCL2, EBAG9, KRT16 group (KRT16, KRT13, KRT42, KRT38, KRT10, KRT17, KRT14, KRT20, KRT18, KRT15, KRT23, KRT25, KRT19, KRT37, KRT36, KRT27, KRT34, KRT35, KRT39, KRT40, KRT26, KRT33A, KRT31, KRT33B, KRT32, KRT12, KRT24, KRT9, KRT28), CTSD, TFF1, PGR and GREB1.
  The complex of NCOA1/NCOA2/NCOA3 + ESR1/ESR2 induces expression of TFF1, PGR, TGFA and RARA.
  POMC activates OPRM1.
  OPRM1 activates GNAI1 group (GNAI1, GNAI2, GNAI3, GNAO1).
  GNAI1 group activates KCNJ3 group (KCNJ3, KCNJ6, KCNJ9, KCNJ5).
  4-Aminobutanoate activates GABBR1/GABBR2.
  GABBR1/GABBR2 activates GNAI1 group.
  GRM1 activates GNAQ.
  GNAQ activates PLCB4 group (PLCB4, PLCB1, PLCB2, PLCB3).
  PLCB4 group activates Diacylglycerol and D-myo-Inositol 1,4,5-trisphosphate.
  D-myo-Inositol 1,4,5-trisphosphate activates ITPR1/ITPR2/ITPR3.
  Diacylglycerol activates PRKCD.
  PRKCD activates ADCY1 group.
  PRKACA/PRKACB/PRKX inhibits KCNJ3 group.
  PRKACA/PRKACB/PRKX activates CREB1 group by phosphorylation.
  Calcium cation activates CALM2 group (CALM2, CALM, CALM3, CALML5, CALML4, CALM1, CALML6, 104973792 [CALM]).
  CALM2 group activates NOS3.
  NOS3 activates Nitric oxide.
  Nitric oxide activates CREB1 group.
  Estradiol-17beta activates ESR1/ESR2.
  ESR1/ESR2 activates SRC.
  SRC activates PIK3CA group and HRAS group.
  AKT3/AKT1/AKT2 activates NOS3.

[Genes]
  PIK3CA (282306): phosphatidylinositol 4,5-bisphosphate 3-kinase catalytic subunit alpha isoform [K00922; EC 2.7.1.153]
  PIK3CD (504531): phosphatidylinositol 4,5-bisphosphate 3-kinase catalytic subunit delta isoform [K00922; EC 2.7.1.153]
  PIK3CB (517948): phosphatidylinositol 4,5-bisphosphate 3-kinase catalytic subunit beta isoform [K00922; EC 2.7.1.153]
  PIK3CG (530001): phosphatidylinositol 4,5-bisphosphate 3-kinase catalytic subunit gamma isoform [K00922; EC 2.7.1.153]
  CTSD (282883): cathepsin D precursor [K01379; EC 3.4.23.5]
  MMP2 (282872): 72 kDa type IV collagenase precursor [K01398; EC 3.4.24.24]
  MMP9 (282871): matrix metalloproteinase-9 precursor [K01403; EC 3.4.24.35]
  BCL2 (281020): apoptosis regulator Bcl-2 [K02161]
  CALM2 (100297344): calmodulin-2 [K02183]
  104973792: uncharacterized protein LOC104973792 [K02183]
  CALM (326597): calmodulin [K02183]
  CALM3 (520277): calmodulin-3 [K02183]
  CALML5 (520404): calmodulin-like protein 5 [K02183]
  CALML4 (539277): calmodulin-like protein 4 [K02183]
  CALM1 (617095): calmodulin-1 [K02183]
  CALML6 (617412): LOW QUALITY PROTEIN: calmodulin-like protein 6 [K02183]
  PIK3R1 (282307): phosphatidylinositol 3-kinase regulatory subunit alpha [K02649]
  PIK3R2 (282308): phosphatidylinositol 3-kinase regulatory subunit beta [K02649]
  PIK3R3 (286865): phosphatidylinositol 3-kinase regulatory subunit gamma [K02649]
  PIK3R5 (614838): phosphoinositide 3-kinase regulatory subunit 5 isoform X3 [K02649]
  HRAS (100298939): GTPase HRas isoform 1 [K02833]
  100847184: GTPase HRas-like [K02833]
  SOS2 (100138040): son of sevenless homolog 2 [K03099]
  SOS1 (537682): son of sevenless homolog 1 isoform X1 [K03099]
  HSPA8 (281831): heat shock cognate 71 kDa protein [K03283]
  HSPA1A (282254): heat shock 70 kDa protein 1B [K03283]
  HSPA6 (539835): heat shock 70 kDa protein 6 [K03283]
  HSPA1L (540190): heat shock 70 kDa protein 1-like [K03283]
  HSP90AA1 (281832): heat shock protein HSP 90-alpha [K04079]
  HSP90AB1 (767874): heat shock protein HSP 90-beta [K04079]
  OPRM1 (281958): mu-type opioid receptor [K04215]
  GPER1 (527831): G-protein coupled estrogen receptor 1 [K04246]
  PRKACA (282322): cAMP-dependent protein kinase catalytic subunit alpha [K04345; EC 2.7.11.11]
  PRKACB (282323): cAMP-dependent protein kinase catalytic subunit beta [K04345; EC 2.7.11.11]
  PRKX (505773): protein kinase, X-linked [K04345; EC 2.7.11.11]
  EGFR (407217): epidermal growth factor receptor [K04361; EC 2.7.10.1]
  GRB2 (535298): growth factor receptor-bound protein 2 [K04364]
  RAF1 (521196): RAF proto-oncogene serine/threonine-protein kinase [K04366; EC 2.7.11.1]
  101905399: LOW QUALITY PROTEIN: dual specificity mitogen-activated protein kinase kinase 1-like [K04368; EC 2.7.12.2]
  MAP2K1 (533199): dual specificity mitogen-activated protein kinase kinase 1 [K04368; EC 2.7.12.2]
  MAP2K2 (510434): dual specificity mitogen-activated protein kinase kinase 2 [K04369; EC 2.7.12.2]
  MAPK1 (327672): mitogen-activated protein kinase 1 [K04371; EC 2.7.11.24]
  MAPK3 (531391): mitogen-activated protein kinase 3 [K04371; EC 2.7.11.24]
  ATF4 (509107): cyclic AMP-dependent transcription factor ATF-4 [K04374]
  FOS (280795): protein c-Fos [K04379]
  JUN (280831): transcription factor Jun [K04448]
  ATF2 (509827): cyclic AMP-dependent transcription factor ATF-2 [K04450]
  AKT3 (100137872): RAC-gamma serine/threonine-protein kinase [K04456; EC 2.7.11.1]
  AKT1 (280991): RAC-alpha serine/threonine-protein kinase [K04456; EC 2.7.11.1]
  AKT2 (534923): RAC-beta serine/threonine-protein kinase [K04456; EC 2.7.11.1]
  GNAO1 (281792): guanine nucleotide-binding protein G(o) subunit alpha [K04534]
  GRM1 (540485): metabotropic glutamate receptor 1 [K04603]
  GABBR1 (513785): gamma-aminobutyric acid type B receptor subunit 1 isoform 2 precursor [K04615]
  GABBR2 (517040): gamma-aminobutyric acid type B receptor subunit 2 [K04615]
  GNAI1 (281790): guanine nucleotide-binding protein G(i) subunit alpha-1 [K04630]
  GNAI2 (281791): guanine nucleotide-binding protein G(i) subunit alpha-2 [K04630]
  GNAI3 (539521): guanine nucleotide-binding protein G(i) subunit alpha-3 [K04630]
  GNAS (281793): SCG6 (secretogranin VI) isoform SCG6 precursor [K04632]
  GNAQ (536654): guanine nucleotide-binding protein G(q) subunit alpha [K04634]
  SP1 (540741): transcription factor Sp1 [K04684]
  ITPR1 (317697): inositol 1,4,5-trisphosphate receptor type 1 [K04958]
  ITPR2 (281878): inositol 1,4,5-trisphosphate receptor type 2 [K04959]
  ITPR3 (281879): inositol 1,4,5-trisphosphate receptor type 3 [K04960]
  KCNJ3 (526088): G protein-activated inward rectifier potassium channel 1 [K04997]
  KCNJ5 (539844): G protein-activated inward rectifier potassium channel 4 [K04999]
  KCNJ6 (520743): G protein-activated inward rectifier potassium channel 2 [K05000]
  KCNJ9 (614969): G protein-activated inward rectifier potassium channel 3 [K05002]
  POMC (281416): pro-opiomelanocortin precursor [K05228]
  SRC (535742): proto-oncogene tyrosine-protein kinase Src [K05704; EC 2.7.10.2]
  PLCB4 (281985): 1-phosphatidylinositol 4,5-bisphosphate phosphodiesterase beta-4 [K05858; EC 3.1.4.11]
  PLCB1 (287026): 1-phosphatidylinositol 4,5-bisphosphate phosphodiesterase beta-1 [K05858; EC 3.1.4.11]
  PLCB2 (508888): 1-phosphatidylinositol 4,5-bisphosphate phosphodiesterase beta-2 [K05858; EC 3.1.4.11]
  PLCB3 (515669): 1-phosphatidylinositol 4,5-bisphosphate phosphodiesterase beta-3 [K05858; EC 3.1.4.11]
  CREB1 (281713): cyclic AMP-responsive element-binding protein 1 [K05870]
  PRKCD (505708): protein kinase C delta type [K06068; EC 2.7.11.13]
  SHC1 (507196): SHC-transforming protein 1 isoform b [K06279]
  SHC3 (512696): SHC-transforming protein 3 isoform X3 [K06279, K17448]
  SHC4 (524734): SHC-transforming protein 4 [K06279, K17449]
  SHC2 (533455): SHC-transforming protein 2 [K06279, K17447]
  KRT16 (100138169): LOW QUALITY PROTEIN: keratin, type I cytoskeletal 16 [K07604]
  KRT13 (100296555): keratin, type I cytoskeletal 13 [K07604]
  KRT42 (101905591): keratin, type I cytoskeletal 42 isoform X2 [K07604]
  KRT38 (107131523): LOW QUALITY PROTEIN: keratin, type I cuticular Ha8 [K07604]
  KRT10 (281888): keratin, type I cytoskeletal 10 isoform 1 [K07604]
  KRT17 (281889): keratin, type I cytoskeletal 17 [K07604]
  KRT14 (404111): keratin, type I cytoskeletal 14 [K07604]
  KRT20 (505214): keratin, type I cytoskeletal 20 [K07604]
  KRT18 (506480): keratin, type I cytoskeletal 18 [K07604]
  KRT15 (507464): keratin 15 [K07604]
  KRT23 (510914): keratin, type I cytoskeletal 23 [K07604]
  KRT25 (511540): keratin, type I cytoskeletal 25 [K07604]
  KRT19 (514812): keratin, type I cytoskeletal 19 [K07604]
  KRT37 (515000): keratin, type I cuticular Ha7 [K07604]
  KRT36 (520668): keratin, type I cuticular Ha6 [K07604]
  KRT27 (521074): keratin, type I cytoskeletal 27 [K07604]
  KRT34 (531486): keratin, type I cuticular Ha4 [K07604]
  KRT35 (536311): keratin, type I cuticular Ha5 [K07604]
  KRT39 (537917): keratin, type I cytoskeletal 39 [K07604]
  KRT40 (538611): keratin, type I cytoskeletal 40 [K07604]
  KRT26 (539216): keratin, type I cytoskeletal 26 [K07604]
  KRT33A (539597): keratin, type I cuticular Ha3-I [K07604]
  KRT31 (618453): keratin, type I cuticular Ha1 [K07604]
  KRT33B (618455): keratin, type I cuticular Ha3-I [K07604]
  KRT32 (788182): keratin, type I cuticular Ha2 [K07604]
  KRT12 (788382): keratin, type I cytoskeletal 12 [K07604]
  KRT24 (788424): keratin, type I cytoskeletal 24 [K07604]
  KRT9 (788727): keratin, type I cytoskeletal 9 [K07604]
  KRT28 (788909): keratin, type I cytoskeletal 28 [K07604]
  KRAS (541140): GTPase KRas [K07827]
  NRAS (506322): GTPase NRas [K07828]
  ADCY1 (281601): adenylate cyclase type 1 [K08041; EC 4.6.1.1]
  ADCY2 (510708): adenylate cyclase type 2 [K08042; EC 4.6.1.1]
  ADCY3 (535603): adenylate cyclase type 3 [K08043; EC 4.6.1.1]
  ADCY4 (788151): adenylate cyclase type 4 [K08044; EC 4.6.1.1]
  ADCY5 (505740): adenylate cyclase type 5 [K08045; EC 4.6.1.1]
  ADCY6 (509936): adenylate cyclase type 6 [K08046; EC 4.6.1.1]
  ADCY7 (281603): adenylate cyclase type 7 [K08047; EC 4.6.1.1]
  ADCY8 (535017): adenylate cyclase type 8 [K08048; EC 4.6.1.1]
  ADCY9 (525482): adenylate cyclase type 9 [K08049; EC 4.6.1.1]
  HBEGF (522921): proheparin-binding EGF-like growth factor precursor [K08523]
  RARA (534280): retinoic acid receptor alpha [K08527]
  ESR1 (407238): estrogen receptor [K08550]
  ESR2 (281146): estrogen receptor beta [K08551]
  PGR (100848466): progesterone receptor [K08556]
  TGFA (540388): protransforming growth factor alpha isoform X1 [K08774]
  CREB5 (534129): cyclic AMP-responsive element-binding protein 5 [K09047]
  CREB3 (281715): cyclic AMP-responsive element-binding protein 3 [K09048]
  CREB3L3 (513010): cyclic AMP-responsive element-binding protein 3-like protein 3 [K09048]
  CREB3L1 (513105): cyclic AMP-responsive element-binding protein 3-like protein 1 [K09048]
  CREB3L4 (529566): cyclic AMP-responsive element-binding protein 3-like protein 4 isoform X5 [K09048]
  CREB3L2 (785086): cyclic AMP-responsive element-binding protein 3-like protein 2 [K09048]
  ATF6B (513928): cyclic AMP-dependent transcription factor ATF-6 beta [K09049]
  NCOA1 (525346): nuclear receptor coactivator 1 [K09101; EC 2.3.1.48]
  HSP90B1 (282646): endoplasmin precursor [K09487]
  FKBP4 (508535): peptidyl-prolyl cis-trans isomerase FKBP4 [K09571; EC 5.2.1.8]
  FKBP5 (535704): peptidyl-prolyl cis-trans isomerase FKBP5 [K09571; EC 5.2.1.8]
  NCOA2 (508162): nuclear receptor coactivator 2 isoform X1 [K11255]
  NCOA3 (523707): nuclear receptor coactivator 3 isoform X1 [K11256; EC 2.3.1.48]
  NOS3 (287024): nitric oxide synthase, endothelial [K13242; EC 1.14.13.39]
  EBAG9 (538551): estrogen receptor-binding fragment-associated gene 9 protein [K22455]
  TFF1 (100301237): trefoil factor 1 [K22456]
  GREB1 (508204): growth regulating estrogen receptor binding 1 [K27477]
